Selenocysteinyl-tRNA(Sec) biosynthesis in Gleimia coleocanis DSM 15436

Class: Aminoacyl-tRNA biosynthesis. Proteins placed by automatic annotation (unreviewed entries).

Sub-pathway: L-seryl-tRNA(Sec) from L-serine and tRNA(Sec)
Step 1 of 1: serine--tRNA ligase (EC 6.1.1.11). Genes: serS (HMPREF0044_0106, C0VY66)
  tRNA(Sec) + L-serine + ATP = L-seryl-tRNA(Sec) + AMP + diphosphate + H(+) [RHEA:42580]
  tRNA(Ser) + L-serine + ATP = L-seryl-tRNA(Ser) + AMP + diphosphate + H(+) [RHEA:12292]
